Hypericibacter-adhaerens (paromita98/RECONSTRUCTION-OF-GENOME-SCALE-METABOLIC-MODEL): fatty acid beta-oxidation VI (peroxisome)
Organism: Hypericibacter adhaerens
65 reactions and 7 genes.

1. Succinyl-CoA:acetyl-CoA C-acyltransferase, EC 2.3.1.9, 2.3.1.16
   CoA + 3-Oxoadipyl-CoA -> Acetyl-CoA + Succinyl-CoA  (cytosol)
   Genes: NZ_CP042582_1_4502391_4503671 or NZ_CP042582_1_4973085_4971922

2. acetyl-CoA:propanoyl-CoA 2-C-acetyltransferase, EC 2.3.1.9, 2.3.1.16
   Acetyl-CoA + Propionyl-CoA <-> CoA + 2-Methylacetoacetyl-CoA  (cytosol)
   Genes: NZ_CP042582_1_4502391_4503671 or NZ_CP042582_1_4973085_4971922

3. butanoyl-CoA:acetyl-CoA C-butanoyltransferase, EC 2.3.1.9, 2.3.1.16
   Acetyl-CoA + Butyryl-CoA <-> CoA + 3-Oxohexanoyl-CoA  (cytosol)
   Genes: NZ_CP042582_1_4502391_4503671 or NZ_CP042582_1_4973085_4971922

4. (S)-Hydroxyhexanoyl-CoA:NAD+ oxidoreductase, EC 1.1.1.35
   NAD + (S)-Hydroxyhexanoyl-CoA <-> H+ + NADH + 3-Oxohexanoyl-CoA  (cytosol)
   Genes: NZ_CP042582_1_2038860_2039690 or NZ_CP042582_1_4930486_4931340

5. Octanoyl-CoA:acetyl-CoA C-acyltransferase, EC 2.3.1.9, 2.3.1.16
   Acetyl-CoA + Octanoyl-CoA <-> CoA + 3-Oxodecanoyl-CoA  (cytosol)
   Genes: NZ_CP042582_1_4502391_4503671 or NZ_CP042582_1_4973085_4971922

6. (S)-Hydroxydecanoyl-CoA:NAD+ oxidoreductase, EC 1.1.1.35
   NAD + (S)-Hydroxydecanoyl-CoA <-> H+ + NADH + 3-Oxodecanoyl-CoA  (cytosol)
   Genes: NZ_CP042582_1_2038860_2039690 or NZ_CP042582_1_4930486_4931340

7. myristoyl-CoA:acetylCoA C-myristoyltransferase, EC 2.3.1.9, 2.3.1.16
   Acetyl-CoA + Myristoyl-CoA <-> CoA + 3-Oxopalmitoyl-CoA  (cytosol)
   Genes: NZ_CP042582_1_4502391_4503671 or NZ_CP042582_1_4973085_4971922

8. (S)-3-Hydroxyhexadecanoyl-CoA:NAD+ oxidoreductase, EC 1.1.1.35
   NAD + (S)-3-Hydroxyhexadecanoyl-CoA <-> H+ + NADH + 3-Oxopalmitoyl-CoA  (cytosol)
   Genes: NZ_CP042582_1_2038860_2039690 or NZ_CP042582_1_4930486_4931340

9. Decanoyl-CoA:acetyl-CoA C-acyltransferase, EC 2.3.1.9, 2.3.1.16
   Acetyl-CoA + Decanoyl-CoA <-> CoA + 3-Oxododecanoyl-CoA  (cytosol)
   Genes: NZ_CP042582_1_4502391_4503671 or NZ_CP042582_1_4973085_4971922

10. (S)-3-Hydroxydodecanoyl-CoA:NAD+ oxidoreductase, EC 1.1.1.35
   NAD + (S)-3-Hydroxydodecanoyl-CoA <-> H+ + NADH + 3-Oxododecanoyl-CoA  (cytosol)
   Genes: NZ_CP042582_1_2038860_2039690 or NZ_CP042582_1_4930486_4931340

11. Hexanoyl-CoA:acetyl-CoA C-acyltransferase, EC 2.3.1.9, 2.3.1.16
   Acetyl-CoA + Hexanoyl-CoA <-> CoA + 3-Oxooctanoyl-CoA  (cytosol)
   Genes: NZ_CP042582_1_4502391_4503671 or NZ_CP042582_1_4973085_4971922

12. (S)-Hydroxyoctanoyl-CoA:NAD+ oxidoreductase, EC 1.1.1.35
   NAD + (S)-Hydroxyoctanoyl-CoA <-> H+ + NADH + 3-Oxooctanoyl-CoA  (cytosol)
   Genes: NZ_CP042582_1_2038860_2039690 or NZ_CP042582_1_4930486_4931340

13. rxn03796, EC 2.3.1.9, 2.3.1.16
   CoA + Benzoyl acetyl-CoA <-> H+ + Acetyl-CoA + Benzoyl-CoA  (cytosol)
   Genes: NZ_CP042582_1_4502391_4503671 or NZ_CP042582_1_4973085_4971922

14. Acyl-CoA:acetyl-CoA C-acyltransferase, EC 2.3.1.9, 2.3.1.16
   Acetyl-CoA + Acyl-CoA <-> CoA + 3-Oxoacyl-CoA  (cytosol)
   Genes: NZ_CP042582_1_4502391_4503671 or NZ_CP042582_1_4973085_4971922

15. (3S)-3-Hydroxyacyl-CoA:NAD+ oxidoreductase, EC 1.1.1.35
   NAD + (S)-3-Hydroxyacyl-CoA <-> H+ + NADH + 3-Oxoacyl-CoA  (cytosol)
   Genes: NZ_CP042582_1_2038860_2039690 or NZ_CP042582_1_4930486_4931340

16. Lauroyl-CoA:acetyl-CoA C-acyltransferase, EC 2.3.1.9, 2.3.1.16
   Acetyl-CoA + Lauroyl-CoA <-> CoA + 3-Oxotetradecanoyl-CoA  (cytosol)
   Genes: NZ_CP042582_1_4502391_4503671 or NZ_CP042582_1_4973085_4971922

17. (S)-3-Hydroxytetradecanoyl-CoA:NAD+ oxidoreductase, EC 1.1.1.35
   H+ + NADH + 3-Oxotetradecanoyl-CoA -> NAD + (S)-3-Hydroxytetradecanoyl-CoA  (cytosol)
   Genes: NZ_CP042582_1_2038860_2039690 or NZ_CP042582_1_4930486_4931340

18. (S)-3-Hydroxytetradecanoyl-CoA hydro-lyase, EC 4.2.1.17
   (S)-3-Hydroxytetradecanoyl-CoA <-> H2O + (2E)-Tetradecenoyl-CoA  (cytosol)
   Genes: NZ_CP042582_1_5863069_5863842

19. rxn07681, EC 2.3.1.9, 2.3.1.16
   Acetyl-CoA + OPC6-CoA <-> CoA + 3-Oxo-OPC8-CoA  (cytosol)
   Genes: NZ_CP042582_1_4502391_4503671 or NZ_CP042582_1_4973085_4971922

20. rxn07680, EC 1.1.1.35
   NAD + 3-Hydroxy-OPC8-CoA <-> H+ + NADH + 3-Oxo-OPC8-CoA  (cytosol)
   Genes: NZ_CP042582_1_2038860_2039690 or NZ_CP042582_1_4930486_4931340

21. rxn07685, EC 2.3.1.9, 2.3.1.16
   Acetyl-CoA + OPC4-CoA <-> CoA + 3-Oxo-OPC6-CoA  (cytosol)
   Genes: NZ_CP042582_1_4502391_4503671 or NZ_CP042582_1_4973085_4971922

22. rxn07684, EC 1.1.1.35
   NAD + 3-Hydroxy-OPC6-CoA <-> H+ + NADH + 3-Oxo-OPC6-CoA  (cytosol)
   Genes: NZ_CP042582_1_2038860_2039690 or NZ_CP042582_1_4930486_4931340

23. rxn07689, EC 2.3.1.9, 2.3.1.16
   Acetyl-CoA + (+)-7-Isojasmonic acid CoA <-> CoA + 3-Oxo-OPC4-CoA  (cytosol)
   Genes: NZ_CP042582_1_4502391_4503671 or NZ_CP042582_1_4973085_4971922

24. rxn07688, EC 1.1.1.35
   NAD + 3-Hydroxy-OPC4-CoA <-> H+ + NADH + 3-Oxo-OPC4-CoA  (cytosol)
   Genes: NZ_CP042582_1_2038860_2039690 or NZ_CP042582_1_4930486_4931340

25. rxn07727, EC 2.3.1.9, 2.3.1.16
   Acetyl-CoA + (4Z,7Z,10Z,13Z,16Z,19Z)-Docosahexaenoyl-CoA <-> CoA + (6Z,9Z,12Z,15Z,18Z,21Z)-3-Oxotetracosahexa-6,9,12,15,18,21-enoyl-CoA  (cytosol)
   Genes: NZ_CP042582_1_4502391_4503671 or NZ_CP042582_1_4973085_4971922

26. rxn07743, EC 2.3.1.9, 2.3.1.16
   Acetyl-CoA + (4Z,7Z,10Z,13Z,16Z)-Docosapentaenoyl-CoA <-> CoA + (6Z,9Z,12Z,15Z,18Z)-3-Oxotetracosapenta-6,9,12,15,18-enoyl-CoA  (cytosol)
   Genes: NZ_CP042582_1_4502391_4503671 or NZ_CP042582_1_4973085_4971922

27. 7-methyl-3-oxo-6-octenoyl-CoA:acetyl-CoA C-acyltransferase, EC 2.3.1.9, 2.3.1.16
   CoA + 7-Methyl-3-oxo-6-octenoyl-CoA <-> Acetyl-CoA + 5-Methylhex-4-enoyl-CoA  (cytosol)
   Genes: NZ_CP042582_1_4502391_4503671 or NZ_CP042582_1_4973085_4971922

28. 3-methylcrotonyl-CoA:acetyl-CoA C-acyltransferase, EC 2.3.1.9, 2.3.1.16
   CoA + 5-Methyl-3-oxo-4-hexenoyl-CoA <-> H+ + Acetyl-CoA + Dimethylacryloyl-CoA  (cytosol)
   Genes: NZ_CP042582_1_4502391_4503671 or NZ_CP042582_1_4973085_4971922

29. 3-Hydroxyisopentyl-CoA hydro-lyase, EC 4.2.1.17
   3-Hydroxyisovaleryl-CoA <-> H2O + H+ + Dimethylacryloyl-CoA  (cytosol)
   Genes: NZ_CP042582_1_5863069_5863842

30. (S)-3-Hydroxybutanoyl-CoA:NAD+ oxidoreductase, EC 1.1.1.35
   NAD + (S)-3-Hydroxybutyryl-CoA <-> H+ + NADH + Acetoacetyl-CoA  (cytosol)
   Genes: NZ_CP042582_1_2038860_2039690 or NZ_CP042582_1_4930486_4931340

31. 3-Hydroxypropionyl-CoA hydro-lyase, EC 4.2.1.17
   3-Hydroxypropanoyl-CoA <-> H2O + Acrylyl-CoA  (cytosol)
   Genes: NZ_CP042582_1_5863069_5863842

32. (S)-3-Hydroxydodecanoyl-CoA hydro-lyase, EC 4.2.1.17
   (S)-3-Hydroxydodecanoyl-CoA <-> H2O + (2E)-Dodecenoyl-CoA  (cytosol)
   Genes: NZ_CP042582_1_5863069_5863842

33. (2S,3S)-3-Hydroxy-2-methylbutanoyl-CoA hydro-liase, EC 4.2.1.17
   2-methyl-3-hydroxy-butyryl-CoA <-> H2O + Tiglyl-CoA  (cytosol)
   Genes: NZ_CP042582_1_5863069_5863842

34. Enoyl-CoA-hydratase-1, EC 4.2.1.17
   H2O + H+ + Tiglyl-CoA <-> 3-Hydroxy-2-methyl-butyryl-CoA  (cytosol)
   Genes: NZ_CP042582_1_5863069_5863842

35. (S)-3-Hydroxyisobutyryl-CoA hydro-lyase, EC 4.2.1.17
   H2O + Methacrylyl-CoA <-> (S)-3-Hydroxyisobutyryl-CoA  (cytosol)
   Genes: NZ_CP042582_1_5863069_5863842

36. (S)-3-Hydroxyhexadecanoyl-CoA hydro-lyase, EC 4.2.1.17
   (S)-3-Hydroxyhexadecanoyl-CoA <-> H2O + (2E)-Hexadecenoyl-CoA  (cytosol)
   Genes: NZ_CP042582_1_5863069_5863842

37. (S)-Hydroxydecanoyl-CoA hydro-lyase, EC 4.2.1.17
   (S)-Hydroxydecanoyl-CoA <-> H2O + (2E)-Decenoyl-CoA  (cytosol)
   Genes: NZ_CP042582_1_5863069_5863842

38. (S)-Hydroxyoctanoyl-CoA hydro-lyase, EC 4.2.1.17
   (S)-Hydroxyoctanoyl-CoA <-> H2O + (2E)-Octenoyl-CoA  (cytosol)
   Genes: NZ_CP042582_1_5863069_5863842

39. (S)-Hydroxyhexanoyl-CoA hydro-lyase, EC 4.2.1.17
   (S)-Hydroxyhexanoyl-CoA <-> H2O + (2E)-Hexenoyl-CoA  (cytosol)
   Genes: NZ_CP042582_1_5863069_5863842

40. 3alpha,7alpha,24-trihydroxy-5beta-cholestanoyl-CoA:NAD+ oxidoreductase, EC 1.1.1.35
   NAD + 3alpha,7alpha,24-Trihydroxy-5beta-cholestanoyl-CoA <-> H+ + NADH + 3alpha,7alpha-Dihydroxy-5beta-24-oxocholestanoyl-CoA  (cytosol)
   Genes: NZ_CP042582_1_2038860_2039690 or NZ_CP042582_1_4930486_4931340

41. acetyl-CoA C-acyltransferase, putative / 3-ketoacyl-CoA thiolase, putative, EC 2.3.1.9, 2.3.1.16
   CoA + 3alpha,7alpha-Dihydroxy-5beta-24-oxocholestanoyl-CoA -> Propionyl-CoA + Chenodeoxyglycocholoyl-CoA  (cytosol)
   Genes: NZ_CP042582_1_4502391_4503671 or NZ_CP042582_1_4973085_4971922

42. 3alpha,7alpha,12alpha,24-tetrahydroxy-5beta-cholestanoyl-CoA:NAD+ oxidoreductase, EC 1.1.1.35
   NAD + 3alpha,7alpha,12alpha,24-Tetrahydroxy-5beta-cholestanoyl-CoA <-> H+ + NADH + 3alpha,7alpha,12alpha-Trihydroxy-5beta-24-oxocholestanoyl-CoA  (cytosol)
   Genes: NZ_CP042582_1_2038860_2039690 or NZ_CP042582_1_4930486_4931340

43. 3alpha,7alpha,12alpha,24-tetrahydroxy-5beta-cholestanoyl-CoA:NAD+ oxidoreductase, EC 1.1.1.35
   NAD + (24R,25R)-3alpha,7alpha,12alpha,24-Tetrahydroxy-5beta-cholestan-26- oyl-CoA <-> H+ + NADH + 3alpha,7alpha,12alpha-Trihydroxy-5beta-24-oxocholestanoyl-CoA  (cytosol)
   Genes: NZ_CP042582_1_2038860_2039690 or NZ_CP042582_1_4930486_4931340

44. (3S)-3-Hydroxyacyl-CoA:NAD+ oxidoreductase, EC 1.1.1.35
   NAD + (Hydroxymethylphenyl)succinyl-CoA <-> H+ + NADH + Benzoylsuccinyl-CoA  (cytosol)
   Genes: NZ_CP042582_1_2038860_2039690 or NZ_CP042582_1_4930486_4931340

45. cis-2-Methyl-5-isopropylhexa-2,5-dienoyl-CoA hydro-lyase, EC 4.2.1.17
   H2O + cis-2-Methyl-5-isopropylhexa-2,5-dienoyl-CoA <-> 3-Hydroxy-2,6-dimethyl-5-methylene-heptanoyl-CoA  (cytosol)
   Genes: NZ_CP042582_1_5863069_5863842

46. trans-2-Methyl-5-isopropylhexa-2,5-dienoyl-CoA hydro-lyase, EC 4.2.1.17
   H2O + trans-2-Methyl-5-isopropylhexa-2,5-dienoyl-CoA <-> 3-Hydroxy-2,6-dimethyl-5-methylene-heptanoyl-CoA  (cytosol)
   Genes: NZ_CP042582_1_5863069_5863842

47. (S)-3-hydroxyacyl-CoA:NAD+ oxidoreductase, EC 1.1.1.35
   H+ + NADH + 3-Oxoadipyl-CoA -> NAD + (3S)-3-Hydroxyadipyl-CoA  (cytosol)
   Genes: NZ_CP042582_1_2038860_2039690 or NZ_CP042582_1_4930486_4931340

48. (3S)-3-hydroxyacyl-CoA hydro-lyase, EC 4.2.1.17
   H2O + 5-Carboxy-2-pentenoyl-CoA <-> H+ + (3S)-3-Hydroxyadipyl-CoA  (cytosol)
   Genes: NZ_CP042582_1_5863069_5863842

49. (3S)-3-Hydroxyacyl-CoA hydro-lyase, EC 4.2.1.17
   (S)-3-Hydroxyacyl-CoA <-> H2O + trans-2-Enoyl-CoA  (cytosol)
   Genes: NZ_CP042582_1_5863069_5863842

50. (3R)-3-Hydroxyacyl-CoA hydro-lyase, EC 4.2.1.17
   (R)-3-Hydroxyacyl-CoA <-> H2O + cis-2,3-Dehydroacyl-CoA  (cytosol)
   Genes: NZ_CP042582_1_5863069_5863842

51. rxn07679, EC 4.2.1.17
   3-Hydroxy-OPC8-CoA <-> H2O + trans-2-Enoyl-OPC8-CoA  (cytosol)
   Genes: NZ_CP042582_1_5863069_5863842

52. rxn07683, EC 4.2.1.17
   3-Hydroxy-OPC6-CoA <-> H2O + trans-2-Enoyl-OPC6-CoA  (cytosol)
   Genes: NZ_CP042582_1_5863069_5863842

53. rxn07687, EC 4.2.1.17
   3-Hydroxy-OPC4-CoA <-> H2O + trans-2-Enoyl-OPC4-CoA  (cytosol)
   Genes: NZ_CP042582_1_5863069_5863842

54. 3-hydroxy-5-methylhex-4-enoyl-CoA hydro-lyase, EC 4.2.1.17
   H2O + (2E)-5-Methylhexa-2,4-dienoyl-CoA <-> 3-Hydroxy-5-methylhex-4-enoyl-CoA  (cytosol)
   Genes: NZ_CP042582_1_5863069_5863842

55. 3-hydroxy-5-methylhex-4-enoyl-CoA:NAD+ oxidoreductase, EC 1.1.1.35
   NAD + 3-Hydroxy-5-methylhex-4-enoyl-CoA <-> H+ + NADH + 5-Methyl-3-oxo-4-hexenoyl-CoA  (cytosol)
   Genes: NZ_CP042582_1_2038860_2039690 or NZ_CP042582_1_4930486_4931340

56. 3-hydroxyacyl-CoA dehydratase (3-hydroxyoctadecanoyl-CoA), EC 4.2.1.17
   (S)-3-Hydroxyoctadecanoyl-CoA <-> H2O + (2E)-Octadecenoyl-CoA  (cytosol)
   Genes: NZ_CP042582_1_5863069_5863842

57. 3-hydroxyacyl-CoA dehydrogenase (3-oxooctadecanoyl-CoA), EC 1.1.1.35
   NAD + (S)-3-Hydroxyoctadecanoyl-CoA -> H+ + NADH + 3-Oxostearoyl-CoA  (cytosol)
   Genes: NZ_CP042582_1_2038860_2039690 or NZ_CP042582_1_4930486_4931340

58. 3-ketoacyl-CoA thiolase, EC 2.3.1.9, 2.3.1.16
   CoA + 3-Oxostearoyl-CoA -> H+ + Acetyl-CoA + Palmitoyl-CoA  (cytosol)
   Genes: NZ_CP042582_1_4502391_4503671 or NZ_CP042582_1_4973085_4971922

59. acyl-CoA oxidase (hexadecanoyl-CoA), peroxisomal, EC 1.3.3.6
   O2 + Palmitoyl-CoA -> H2O2 + (2E)-Hexadecenoyl-CoA  (cytosol)
   Genes: NZ_CP042582_1_3042916_3044061

60. acyl-CoA oxidase (octadecanoyl-CoA), peroxisomal, EC 1.3.3.6
   H+ + O2 + strcoa -> H2O2 + (2E)-Octadecenoyl-CoA  (cytosol)
   Genes: NZ_CP042582_1_3042916_3044061

61. acyl-CoA oxidase, EC 1.3.3.6
   O2 + Myristoyl-CoA -> H2O2 + (2E)-Tetradecenoyl-CoA  (cytosol)
   Genes: NZ_CP042582_1_3042916_3044061

62. acyl-CoA oxidase (dodecanoyl-CoA), peroxisomal, EC 1.3.3.6
   O2 + Lauroyl-CoA -> H2O2 + (2E)-Dodecenoyl-CoA  (cytosol)
   Genes: NZ_CP042582_1_3042916_3044061

63. acyl-CoA oxidase (decanoyl-CoA), peroxisomal, EC 1.3.3.6
   O2 + Decanoyl-CoA -> H2O2 + (2E)-Decenoyl-CoA  (cytosol)
   Genes: NZ_CP042582_1_3042916_3044061

64. Enoyl-CoA hydratase, EC 4.2.1.17
   H2O + H+ + Methacrylyl-CoA <-> 3-Hydroxyisobutyryl-CoA  (cytosol)
   Genes: NZ_CP042582_1_5863069_5863842

65. 3-Hydroxy-2-methylpropanoate:NAD+ oxidoreductase, EC 1.1.1.35
   NAD + (2R)-3-hydroxy-2-methylpropanoate <-> H+ + NADH + (2S)-2-methyl-3-oxopropanoate  (cytosol)
   Genes: NZ_CP042582_1_2038860_2039690 or NZ_CP042582_1_3379405_3378527 or NZ_CP042582_1_4930486_4931340